Organism: Pelosinus fermentans B4. Proteins placed by automatic annotation (unreviewed entries).

Sub-pathway: (S)-lactate from pyruvate
Step 1 of 1: L-lactate dehydrogenase (EC 1.1.1.27). Genes: ldh (FB4_1170, I9L5I6)
  (S)-lactate + NAD(+) = pyruvate + NADH + H(+) [RHEA:23444]

Pathway: pyruvate fermentation to lactate (fermentation) in Pelosinus fermentans B4.
